Glycolysis / Gluconeogenesis - Staphylococcus hominis
KEGG pathway shom00010
Organism: Staphylococcus hominis (Prokaryotes > Bacteria > Bacilli > Staphylococcus)
Genes are placed on KEGG's reference pathway by orthology. The organism may not use every step.
Class: Metabolism > Carbohydrate metabolism

Glycolysis is the process of converting glucose into pyruvate and generating small amounts of ATP (energy) and NADH (reducing power). It is a central pathway that produces important precursor metabolites: six-carbon compounds of glucose-6P and fructose-6P and three-carbon compounds of glycerone-P, glyceraldehyde-3P, glycerate-3P, phosphoenolpyruvate, and pyruvate. Acetyl-CoA, another important precursor metabolite, is produced by oxidative decarboxylation of pyruvate. When the enzyme genes of this pathway are examined in completely sequenced genomes, the reaction steps of three-carbon compounds from glycerone-P to pyruvate form a conserved core module, which is found in almost all organisms and which sometimes contains operon structures in bacterial genomes. Gluconeogenesis is a synthesis pathway of glucose from noncarbohydrate precursors. It is essentially a reversal of glycolysis with minor variations of alternative paths.

[Glycolysis (Embden-Meyerhof pathway), glucose => pyruvate (module M00001, complete in this genome)]
1. alpha-D-Glucose => alpha-D-Glucose 6-phosphate. ATP + alpha-D-Glucose <=> ADP + alpha-D-Glucose 6-phosphate (R01786, EC 2.7.1.2). Catalysed by glucokinase: EGX58_10265.
2. alpha-D-Glucose 6-phosphate <=> D-Fructose 6-phosphate (R13199, EC 5.3.1.9). Catalysed by glucose-6-phosphate isomerase: EGX58_02010.
3. D-Fructose 6-phosphate => D-Fructose 1,6-bisphosphate. ATP + D-Fructose 6-phosphate <=> ADP + D-Fructose 1,6-bisphosphate (R00756, EC 2.7.1.11). Catalysed by 6-phosphofructokinase 1: pfkA (EGX58_09585).
4. D-Fructose 1,6-bisphosphate <=> Glycerone phosphate + D-Glyceraldehyde 3-phosphate (R01068, EC 4.1.2.13). Catalysed by fructose-bisphosphate aldolase, class I: EGX58_05920; fructose-bisphosphate aldolase, class II: EGX58_08000.
5. Glycerone phosphate <=> D-Glyceraldehyde 3-phosphate. D-Glyceraldehyde 3-phosphate <=> Glycerone phosphate (R01015, EC 5.3.1.1). Catalysed by triosephosphate isomerase (TIM): EGX58_02400.
6. D-Glyceraldehyde 3-phosphate <=> 3-Phospho-D-glyceroyl phosphate. D-Glyceraldehyde 3-phosphate + Orthophosphate + NAD+ <=> 3-Phospho-D-glyceroyl phosphate + NADH + H+ (R01061, EC 1.2.1.12, 1.2.1.59). Catalysed by glyceraldehyde 3-phosphate dehydrogenase (phosphorylating): gap (EGX58_02410); glyceraldehyde-3-phosphate dehydrogenase (NAD(P)+) (phosphorylating): gap (EGX58_09635). Alternatively: D-Glyceraldehyde 3-phosphate + Orthophosphate + NADP+ <=> 3-Phospho-D-glyceroyl phosphate + NADPH + H+ (R01063, EC 1.2.1.59). Catalysed by glyceraldehyde-3-phosphate dehydrogenase (NAD(P)+) (phosphorylating): gap.
7. 3-Phospho-D-glyceroyl phosphate <=> 3-Phospho-D-glycerate. ATP + 3-Phospho-D-glycerate <=> ADP + 3-Phospho-D-glyceroyl phosphate (R01512, EC 2.7.2.3). Catalysed by phosphoglycerate kinase: pgk (EGX58_02405).
8. 3-Phospho-D-glycerate <=> 2-Phospho-D-glycerate. 2-Phospho-D-glycerate <=> 3-Phospho-D-glycerate (R01518, EC 5.4.2.11, 5.4.2.12). Catalysed by 2,3-bisphosphoglycerate-dependent phosphoglycerate mutase: EGX58_04200, EGX58_06655; 2,3-bisphosphoglycerate-independent phosphoglycerate mutase: EGX58_02395.
9. 2-Phospho-D-glycerate <=> Phosphoenolpyruvate. 2-Phospho-D-glycerate <=> Phosphoenolpyruvate + H2O (R00658, EC 4.2.1.11). Catalysed by enolase 1/2/3: EGX58_02390.
10. Phosphoenolpyruvate => Pyruvate. ATP + Pyruvate <=> ADP + Phosphoenolpyruvate (R00200, EC 2.7.1.40). Catalysed by pyruvate kinase: pyk (EGX58_09590).

[Gluconeogenesis, oxaloacetate => fructose-6P (module M00003, complete in this genome)]
1. Oxaloacetate => Phosphoenolpyruvate. ATP + Oxaloacetate <=> ADP + Phosphoenolpyruvate + CO2 (R00341, EC 4.1.1.49). Catalysed by phosphoenolpyruvate carboxykinase (ATP): pckA (EGX58_09190).
2. Phosphoenolpyruvate <=> 2-Phospho-D-glycerate. Reaction R00658 (EGX58_02390), as in step 9 of module M00001.
3. 2-Phospho-D-glycerate <=> 3-Phospho-D-glycerate. Reaction R01518 (EGX58_04200, EGX58_06655, EGX58_02395), as in step 8 of module M00001.
4. 3-Phospho-D-glycerate <=> 3-Phospho-D-glyceroyl phosphate. Reaction R01512 (pgk), as in step 7 of module M00001.
5. 3-Phospho-D-glyceroyl phosphate <=> D-Glyceraldehyde 3-phosphate. Reaction R01061 (gap), as in step 6 of module M00001. Alternatively: Reaction R01063 (gap), as in step 6 of module M00001.
6. D-Glyceraldehyde 3-phosphate <=> Glycerone phosphate. Reaction R01015 (EGX58_02400), as in step 5 of module M00001.
7. Glycerone phosphate + D-Glyceraldehyde 3-phosphate <=> D-Fructose 1,6-bisphosphate. Reaction R01068 (EGX58_05920, EGX58_08000), as in step 4 of module M00001.
8. D-Fructose 1,6-bisphosphate => D-Fructose 6-phosphate. D-Fructose 1,6-bisphosphate + H2O <=> D-Fructose 6-phosphate + Orthophosphate (R00762, EC 3.1.3.11). Catalysed by fructose-1,6-bisphosphatase III: EGX58_06340.

[Pyruvate oxidation, pyruvate => acetyl-CoA (module M00307, complete in this genome)]
1. Pyruvate + Thiamin diphosphate => 2-(alpha-Hydroxyethyl)thiamine diphosphate. Pyruvate + Thiamin diphosphate <=> 2-(alpha-Hydroxyethyl)thiamine diphosphate + CO2 (R00014, EC 1.2.4.1). Catalysed by pyruvate dehydrogenase E1 component subunit alpha: pdhA (EGX58_01230); pyruvate dehydrogenase E1 component subunit beta: EGX58_01225.
2. 2-(alpha-Hydroxyethyl)thiamine diphosphate + Enzyme N6-(lipoyl)lysine <=> [Dihydrolipoyllysine-residue acetyltransferase] S-acetyldihydrolipoyllysine + Thiamin diphosphate (R03270, EC 1.2.4.1). Catalysed by pyruvate dehydrogenase E1 component subunit alpha: pdhA; pyruvate dehydrogenase E1 component subunit beta: EGX58_01225.
3. [Dihydrolipoyllysine-residue acetyltransferase] S-acetyldihydrolipoyllysine <=> Acetyl-CoA + Enzyme N6-(dihydrolipoyl)lysine. Acetyl-CoA + Enzyme N6-(dihydrolipoyl)lysine <=> CoA + [Dihydrolipoyllysine-residue acetyltransferase] S-acetyldihydrolipoyllysine (R02569, EC 2.3.1.12). Catalysed by pyruvate dehydrogenase E2 component (dihydrolipoyllysine-residue acetyltransferase): EGX58_01220, EGX58_05025.
Alternative to steps 1-3: Pyruvate => Acetyl-CoA. Pyruvate + CoA + NAD+ <=> Acetyl-CoA + CO2 + NADH + H+ (R00209, EC 1.2.1.104). Catalysed by pyruvate dehydrogenase E1 component subunit alpha: pdhA; pyruvate dehydrogenase E1 component subunit beta: EGX58_01225; dihydrolipoyl dehydrogenase: lpdA (EGX58_01215), lpdA (EGX58_05010), lpdA (EGX58_10405); pyruvate dehydrogenase E2 component (dihydrolipoyllysine-residue acetyltransferase): EGX58_01220, EGX58_05025. Alternatively: 2 Reduced ferredoxin + Acetyl-CoA + CO2 + 2 H+ <=> 2 Oxidized ferredoxin + Pyruvate + CoA (R01196, EC 1.2.7.11). Catalysed by 2-oxoglutarate/2-oxoacid ferredoxin oxidoreductase subunit alpha: EGX58_00340; 2-oxoglutarate/2-oxoacid ferredoxin oxidoreductase subunit beta: EGX58_00335.
4. Enzyme N6-(dihydrolipoyl)lysine <=> Enzyme N6-(lipoyl)lysine. Enzyme N6-(dihydrolipoyl)lysine + NAD+ <=> Enzyme N6-(lipoyl)lysine + NADH + H+ (R07618, EC 1.8.1.4). Catalysed by dihydrolipoyl dehydrogenase: lpdA.

[Further reactions]
alpha-D-Glucose <=> beta-D-Glucose (R01602, EC 5.1.3.3). Catalysed by aldose 1-epimerase: EGX58_07130.
beta-D-Glucose => beta-D-Glucose 6-phosphate. ATP + beta-D-Glucose <=> ADP + beta-D-Glucose 6-phosphate (R01600, EC 2.7.1.2). Catalysed by glucokinase: EGX58_10265.
alpha-D-Glucose 6-phosphate <=> beta-D-Glucose 6-phosphate (R02739, EC 5.3.1.9). Catalysed by glucose-6-phosphate isomerase: EGX58_02010.
alpha-D-Glucose 6-phosphate <=> beta-D-Fructose 6-phosphate (R02740, EC 5.3.1.9). Catalysed by glucose-6-phosphate isomerase: EGX58_02010.
Pyruvate <=> Phosphoenolpyruvate. ATP + Pyruvate + Orthophosphate <=> AMP + Phosphoenolpyruvate + Diphosphate (R00206, EC 2.7.9.1). Catalysed by pyruvate, orthophosphate dikinase: EGX58_05905.
Acetate => Acetyl-CoA. ATP + Acetate + CoA <=> AMP + Diphosphate + Acetyl-CoA (R00235, EC 6.2.1.1). Catalysed by acetyl-CoA synthetase: EGX58_05900.
Acetaldehyde <=> Acetate. Acetaldehyde + NAD+ + H2O <=> Acetate + NADH + H+ (R00710, EC 1.2.1.3). Catalysed by aldehyde dehydrogenase (NAD+): EGX58_06300, EGX58_08015.
(S)-Lactate <=> Pyruvate. (S)-Lactate + NAD+ <=> Pyruvate + NADH + H+ (R00703, EC 1.1.1.27). Catalysed by L-lactate dehydrogenase: EGX58_06210.
Ethanol <=> Acetaldehyde. Ethanol + NADP+ <=> Acetaldehyde + NADPH + H+ (R00746, EC 1.1.1.2). Catalysed by alcohol dehydrogenase (NADP+): EGX58_04740.
Ethanol <=> Acetaldehyde. Ethanol + NAD+ <=> Acetaldehyde + NADH + H+ (R00754, EC 1.1.1.1). Catalysed by S-(hydroxymethyl)glutathione dehydrogenase / alcohol dehydrogenase: EGX58_04730.
D-Glucose 1-phosphate <=> alpha-D-Glucose 6-phosphate (R00959, EC 5.4.2.2). Catalysed by phosphoglucomutase: EGX58_05340.
D-Glucose => alpha-D-Glucose 6-phosphate. Protein N(pi)-phospho-L-histidine + D-Glucose <=> Protein histidine + alpha-D-Glucose 6-phosphate (R02738, EC 2.7.1.199). Catalysed by sugar PTS system EIIA component: EGX58_10790; glucose PTS system EIICBA or EIICB component: EGX58_06195.
Salicin => Salicin 6-phosphate. Protein N(pi)-phospho-L-histidine + Salicin <=> Protein histidine + Salicin 6-phosphate (R04394, EC 2.7.1.-). Catalysed by sugar PTS system EIIA component: EGX58_10790.
Arbutin => Arbutin 6-phosphate. Protein N(pi)-phospho-L-histidine + Arbutin <=> Protein histidine + Arbutin 6-phosphate (R05132, EC 2.7.1.-). Catalysed by sugar PTS system EIIA component: EGX58_10790.

[Compounds on the reference map, across all species]
Pyruvate; Acetyl-CoA; D-Glucose; Acetate; Oxaloacetate; Thiamin diphosphate; Phosphoenolpyruvate; Acetaldehyde; D-Fructose 6-phosphate; D-Glucose 1-phosphate; Glycerone phosphate; D-Glyceraldehyde 3-phosphate; (S)-Lactate; 3-Phospho-D-glycerate; beta-D-Glucose; 3-Phospho-D-glyceroyl phosphate; alpha-D-Glucose; D-Fructose 1,6-bisphosphate; Ethanol; 2-Phospho-D-glycerate; alpha-D-Glucose 6-phosphate; 2,3-Bisphospho-D-glycerate; beta-D-Glucose 6-phosphate; Salicin; 2-(alpha-Hydroxyethyl)thiamine diphosphate; Arbutin; Arbutin 6-phosphate; Salicin 6-phosphate; Enzyme N6-(lipoyl)lysine; Enzyme N6-(dihydrolipoyl)lysine; [Dihydrolipoyllysine-residue acetyltransferase] S-acetyldihydrolipoyllysine

[Modules complete in this genome]
Glycolysis, core module involving three-carbon compounds (M00002)
Gluconeogenesis, oxaloacetate => fructose-6P (M00003)
Glycolysis (Embden-Meyerhof pathway), glucose => pyruvate (M00001)
Pyruvate oxidation, pyruvate => acetyl-CoA (M00307)

[Related pathways]
Citrate cycle (TCA cycle); Pentose phosphate pathway; Starch and sucrose metabolism; Pyruvate metabolism; Propanoate metabolism; Carbon fixation by Calvin cycle
